Organism: Karlodinium veneficum. Proteins placed by automatic annotation (unreviewed entries).

Member: cytochrome-c oxidase (EC 7.1.1.9). Genes: cox1 (A0SVN5), cytochrome oxidase subunit I (A9GYW2)
  4 Fe(II)-[cytochrome c] + O2 + 8 H(+)(in) = 4 Fe(III)-[cytochrome c] + 2 H2O + 4 H(+)(out) [RHEA:11436]

Pathway: oxidative phosphorylation (energy metabolism) in Karlodinium veneficum.
